L-cysteine biosynthesis in Colletotrichum tanaceti

Class: Amino-acid biosynthesis. Proteins placed by automatic annotation (unreviewed entries).

Sub-pathway: L-cysteine from L-homocysteine and L-serine
Step 1 of 2: cystathionine beta-synthase (EC 4.2.1.22). Genes: CYS4 (CTA1_9752, A0A4U6XCW1)
  L-homocysteine + L-serine = L,L-cystathionine + H2O [RHEA:10112]
